Organism: Streptococcus pneumoniae R6. Proteins placed by automatic annotation (unreviewed entries).

Sub-pathway: L-valine from pyruvate
Step 1 of 4: acetolactate synthase (EC 2.2.1.6). Genes: ilvN (spr0402, Q8DR04), ilvB (spr0401, Q8DR05)
  2 pyruvate + H(+) = (2S)-2-acetolactate + CO2 [RHEA:25249]
Step 4 of 4: branched-chain-amino-acid transaminase (EC 2.6.1.42). Genes: ilvE (spr0758, Q8DQB3)
  L-leucine + 2-oxoglutarate = 4-methyl-2-oxopentanoate + L-glutamate [RHEA:18321]
  L-valine + 2-oxoglutarate = 3-methyl-2-oxobutanoate + L-glutamate [RHEA:24813]
  L-isoleucine + 2-oxoglutarate = (S)-3-methyl-2-oxopentanoate + L-glutamate [RHEA:24801]

Pathway: L-valine biosynthesis (amino-acid biosynthesis) in Streptococcus pneumoniae R6.
